MapMan bin: Protein modification > lipidation > N-terminal myristoylation
Species: Lonicera japonica
Database: MapMan bin assignment (PLAZA 5.0)
Identifier: 18.3.1
Parent bin: Protein modification > lipidation
Child terms with annotated genes: Protein modification > lipidation > N-terminal myristoylation > N-myristoyltransferase (2)

Protein modification > lipidation > N-terminal myristoylation > N-myristoyltransferase (2):
Lj1E871T2 Lj1P870T66
